Organism: Oryza sativa Kitaake
Source: MapMan bin assignment (PLAZA 5.0)

Genes assigned to this bin (1):
- OsKitaake06g128000

MapMan bin: Protein translocation > nucleus > nucleocytoplasmic transport > nuclear pore complex (NPC) > inner ring > scaffold nucleoporin (NUP155)
Identifier: 23.5.1.1.2.3
Parent bin: Protein translocation > nucleus > nucleocytoplasmic transport > nuclear pore complex (NPC) > inner ring
